# Phytohormone action > strigolactone > biosynthesis > carotenoid cleavage dioxygenase (CCD7)

Organism: Zea mays
Source: MapMan bin assignment (PLAZA 5.0)

Genes assigned to this bin (1):
- LOC100502521 (uncharacterized LOC100502521)

Identifier: 11.9.1.2
Parent bin: Phytohormone action > strigolactone > biosynthesis
